MapMan bin: Protein biosynthesis > organelle machinery > mitochondrial ribosome > large ribosomal subunit proteome > component mtRPL1
Species: Carica papaya
Database: MapMan bin assignment (PLAZA 5.0)
Identifier: 17.7.1.1.1
Parent bin: Protein biosynthesis > organelle machinery > mitochondrial ribosome > large ribosomal subunit proteome

Genes assigned to this bin (1):
- Cpa.g.sc82.2
